Organism: Citrus clementina
Source: MapMan bin assignment (PLAZA 5.0)

Modification (7):
- LOC18047200 (plant cysteine oxidase 1)
- LOC18044073 (arginyl-tRNA--protein transferase 2)
- LOC18038401 (plant cysteine oxidase 2)
- LOC18031282 (protein N-terminal glutamine amidohydrolase)
- LOC18051953 (plant cysteine oxidase 5)
- LOC18045543 (protein N-terminal asparagine amidohydrolase)
- LOC18047828 (plant cysteine oxidase 3)

Activities (3):
- LOC18048180 (E3 ubiquitin-protein ligase PRT1)
- LOC18032729 (E3 ubiquitin-protein ligase PRT1)
- LOC18038502 (E3 ubiquitin-protein ligase PRT6)

MapMan bin: Protein homeostasis > ubiquitin-proteasome system > N-degron pathways > Arg/N-degron pathway
Identifier: 19.2.1.2
Parent bin: Protein homeostasis > ubiquitin-proteasome system > N-degron pathways
Child terms with annotated genes: Protein homeostasis > ubiquitin-proteasome system > N-degron pathways > Arg/N-degron pathway > N-terminal modification (7); Protein homeostasis > ubiquitin-proteasome system > N-degron pathways > Arg/N-degron pathway > Arg/N-recognin activities (3)
